A KEGG organism pathway
Organism: Calothrix sp. NIES-2098 (Prokaryotes > Bacteria > Cyanobacteriota > Calothrix)
Projected from a reference pathway through KEGG orthologs, so not all of it need apply to this organism.

## Reaction sequence 1
1. D-Glucose 1-phosphate => dTDP-glucose. dTTP + D-Glucose 1-phosphate <=> Diphosphate + dTDP-glucose (R02328, EC 2.7.7.24). Catalysed by glucose-1-phosphate thymidylyltransferase: rfbA_1 (NIES2098_15640), rfbA_2 (NIES2098_60580).
2. dTDP-glucose => dTDP-4-oxo-6-deoxy-D-glucose. dTDP-glucose <=> dTDP-4-oxo-6-deoxy-D-glucose + H2O (R06513, EC 4.2.1.46). Catalysed by dTDP-glucose 4,6-dehydratase: NIES2098_15630, NIES2098_60570, NIES2098_66960.
3. dTDP-4-oxo-6-deoxy-D-glucose <=> dTDP-4-dehydro-beta-L-rhamnose (R06514, EC 5.1.3.13). Catalysed by dTDP-4-dehydrorhamnose 3,5-epimerase: NIES2098_60590, NIES2098_66300, rfbC (NIES2098_10810).
4. dTDP-4-dehydro-beta-L-rhamnose => dTDP-L-rhamnose. dTDP-L-rhamnose + NADP+ <=> dTDP-4-dehydro-beta-L-rhamnose + NADPH + H+ (R02777, EC 1.1.1.133). Catalysed by dTDP-4-dehydrorhamnose reductase: NIES2098_50670, NIES2098_60600, NIES2098_00080.

## Reaction sequence 2
1. GDP-mannose => GDP-4-dehydro-6-deoxy-D-mannose. GDP-mannose <=> GDP-4-dehydro-6-deoxy-D-mannose + H2O (R00888, EC 4.2.1.47). Catalysed by GDPmannose 4,6-dehydratase: NIES2098_60530, NIES2098_05450.
2. GDP-4-dehydro-6-deoxy-D-mannose => GDP-L-fucose. GDP-L-fucose + NADP+ <=> GDP-4-dehydro-6-deoxy-D-mannose + NADPH + H+ (R05692, EC 1.1.1.271). Catalysed by GDP-L-fucose synthase: NIES2098_60520.

## Further reactions
- UDP-glucose => UDP-glucuronate. UDP-glucose + H2O + 2 NAD+ <=> UDP-glucuronate + 2 NADH + 2 H+ (R00286, EC 1.1.1.22). Catalysed by UDPglucose 6-dehydrogenase: NIES2098_67290.
- D-Glucose 1-phosphate <=> CDP-glucose. CTP + D-Glucose 1-phosphate <=> Diphosphate + CDP-glucose (R00956, EC 2.7.7.33). Catalysed by glucose-1-phosphate cytidylyltransferase: NIES2098_66370, NIES2098_66930, NIES2098_10830.
- CDP-4-dehydro-6-deoxy-D-glucose => CDP-4-dehydro-3,6-dideoxy-D-glucose. CDP-4-dehydro-3,6-dideoxy-D-glucose + NAD+ + H2O <=> CDP-4-dehydro-6-deoxy-D-glucose + NADH + H+ (R03391, EC 1.17.1.1). Catalysed by CDP-4-dehydro-6-deoxyglucose reductase, E1: NIES2098_66950.
- CDP-4-dehydro-6-deoxy-D-glucose => CDP-4-dehydro-3,6-dideoxy-D-glucose. CDP-4-dehydro-3,6-dideoxy-D-glucose + NADP+ + H2O <=> CDP-4-dehydro-6-deoxy-D-glucose + NADPH + H+ (R03392, EC 1.17.1.1). Catalysed by CDP-4-dehydro-6-deoxyglucose reductase, E1: NIES2098_66950.
- CDP-3,6-dideoxy-D-glucose <=> CDP-3,6-dideoxy-D-mannose (R04266, EC 5.1.3.10). Catalysed by CDP-paratose 2-epimerase: NIES2098_60640.
- UDP-N-acetyl-alpha-D-glucosamine <=> UDP-N-acetyl-D-mannosamine (R00420, EC 5.1.3.14). Catalysed by UDP-N-acetylglucosamine 2-epimerase (non-hydrolysing): NIES2098_57760.
- D-Mannose 1-phosphate <=> GDP-mannose. GTP + D-Mannose 1-phosphate <=> Diphosphate + GDP-mannose (R00885, EC 2.7.7.13). Catalysed by mannose-1-phosphate guanylyltransferase: NIES2098_65640.
- D-Glucose 1-phosphate <=> UDP-glucose. UTP + D-Glucose 1-phosphate <=> Diphosphate + UDP-glucose (R00289, EC 2.7.7.9). Catalysed by UTP--glucose-1-phosphate uridylyltransferase: NIES2098_23880.
- N-Acetyl-alpha-D-glucosamine 1-phosphate => UDP-N-acetyl-alpha-D-glucosamine. UTP + N-Acetyl-alpha-D-glucosamine 1-phosphate <=> Diphosphate + UDP-N-acetyl-alpha-D-glucosamine (R00416, EC 2.7.7.23). Catalysed by bifunctional UDP-N-acetylglucosamine pyrophosphorylase / glucosamine-1-phosphate N-acetyltransferase: NIES2098_51070.

## Other genes on the map
- NIES2098_60720: UDP-glucose 4-epimerase [K01784; EC 5.1.3.2]
- NIES2098_63790: UDP-glucose 4-epimerase [K01784; EC 5.1.3.2]
- NIES2098_00090: UDP-glucose 4-epimerase [K01784; EC 5.1.3.2]
- NIES2098_00070: UDP-galactopyranose mutase [K01854; EC 5.4.99.9]
- NIES2098_46500: mannose-6-phosphate isomerase type II [K01809; EC 5.3.1.8]
- NIES2098_53670: mannose-6-phosphate isomerase type II [K01809; EC 5.3.1.8]

The pathway described above: O-Antigen nucleotide sugar biosynthesis - Calothrix sp. NIES-2098
KEGG pathway caln00541
Class: Metabolism > Glycan biosynthesis and metabolism

## Modules complete in this genome
- dTDP-L-Rha biosynthesis, Glc-1P => dTDP-L-Rha (M00793)
- GDP-L-Fuc biosynthesis, GDP-Man => GDP-L-Fuc (M01016)
